Benzoate degradation - Akkermansia muciniphila
KEGG pathway amu00362
Organism: Akkermansia muciniphila (Prokaryotes > Bacteria > Verrucomicrobiota > Akkermansia)
The steps and any description are KEGG's general ones. This genome's genes are matched to them by orthology.
Class: Metabolism > Xenobiotics biodegradation and metabolism

Reactions:
- 2-Carboxy-2,5-dihydro-5-oxofuran-2-acetate <=> 2-Oxo-2,3-dihydrofuran-5-acetate. 2-Carboxy-2,5-dihydro-5-oxofuran-2-acetate <=> 2-Oxo-2,3-dihydrofuran-5-acetate + CO2 (R03470, EC 4.1.1.44). Catalysed by 4-carboxymuconolactone decarboxylase: Amuc_1806.
- Glutaconyl-1-CoA => Crotonoyl-CoA. Glutaconyl-1-CoA <=> Crotonoyl-CoA + CO2 (R03028, EC 1.3.8.6, 7.2.4.5). Catalysed by carboxybiotin decarboxylase: Amuc_0204; glutaconyl-CoA/methylmalonyl-CoA decarboxylase subunit gamma: Amuc_0203.
